Organism: Triticum urartu

Inferred computationally, by protein orthology, from the curated rice pathway; names of forms and residue numbers follow that pathway's proteins.

Steps:

Step 1. a fatty acid+coenzyme A+ATP->a fatty acyl CoA+diphosphate+AMP
Equation: a fatty acid + CoA-SH + ATP -> FACoA + PPi + AMP
Compartment: cytosol
Catalyst: Long-chain-fatty-acid--CoA ligase., long-chain fatty acid-CoA ligase activity (EC 6.2.1.3)
Where:
  a fatty acid = fatty acid
  CoA-SH = coenzyme A(4-)
  FACoA = fatty acyl-CoA(4-)
  Long-chain-fatty-acid--CoA ligase. = any of LOC125528745, LACS8

Members (2): LACS8, LOC125528745

These steps make up the pathway: Acyl-CoA synthetase pathway
Plant Reactome R-TUR-1119623

Parent pathway: Fatty acid and lipid metabolism